A KEGG organism pathway
Organism: Vibrio spartinae (Prokaryotes > Bacteria > other Gammaproteobacteria > Vibrio)
Derived from the reference map by orthology, which does not show that the pathway is active here.

[Reactions]
  D-Glycerate => 2-Phospho-D-glycerate. D-Glycerate + ATP <=> 2-Phospho-D-glycerate + ADP (R08572, EC 2.7.1.165). Catalysed by glycerate 2-kinase: garK (Vspart_04124).
  Glycerol <=> D-Glyceraldehyde. Glycerol + NADP+ <=> D-Glyceraldehyde + NADPH + H+ (R01041, EC 1.1.1.2). Catalysed by alcohol dehydrogenase (NADP+): adhC2 (Vspart_03785).

[Compounds on the reference map, across all species]
UDP-glucose; Acyl-CoA; sn-Glycerol 3-phosphate; D-Glucose 1-phosphate; Glycerone phosphate; Glycerol; Fatty acid; Acyl-[acyl-carrier protein]; Glycerone; 3-Phospho-D-glycerate; D-Glycerate; Phosphatidate; Triacylglycerol; D-Glyceraldehyde; 2-Phospho-D-glycerate; 1,2-Diacyl-sn-glycerol; 1-Acyl-sn-glycerol 3-phosphate; 3-Hydroxypropanal; 1-Acylglycerol; Acyl phosphate; Propane-1,3-diol; 1,2-Diacyl-3-beta-D-galactosyl-sn-glycerol; 3-D-Glucosyl-1,2-diacylglycerol; 2-Acyl-3-O-(beta-D-galactosyl)-sn-glycerol; 1,2-Diacyl-3-[3-(alpha-D-N-acetylneuraminyl)-beta-D-galactosyl]-sn-glycerol; 3-beta-D-Galactosyl-sn-glycerol; Digalactosyl-diacylglycerol; Acyl1-monogalactosyl-diacylglycerol; Diglucosyldiacylglycerol; Glycerophosphoglycoglycerolipid; Lipoteichoic acid; 1,2-Diacyl-3-alpha-D-glucosyl-sn-glycerol; alpha-Kojibiosyldiacylglycerol; UDP-6-sulfoquinovose; Sulfoquinovosyldiacylglycerol; Glycerophosphoglycoglycerolipid; Lipoteichoic acid; 1,2-Diacyl-3-O-[beta-D-galactosyl-(1->6)-beta-D-galactosyl]-sn-glycerol

This pathway is Glycerolipid metabolism - Vibrio spartinae.
KEGG pathway vsr00561
Class: Metabolism > Lipid metabolism

[Related pathways]
  Glycolysis / Gluconeogenesis; Fatty acid degradation; Glycerophospholipid metabolism
